Pathway: Quorum sensing - Paraclostridium sordellii
KEGG pathway psor02024
Organism: Paraclostridium sordellii (Prokaryotes > Bacteria > Clostridia > Paraclostridium)
Derived from the reference map by orthology, which does not show that the pathway is active here.
Class: Cellular Processes > Cellular community - prokaryotes

Quorum sensing (QS) is a regulatory system that allows bacteria to share information about cell density and adjust gene expression accordingly. All QS bacteria produce and release chemical signal molecules called autoinducers (AIs) that increase in concentration as a function of cell density. The most commonly studied AIs belong to one of the following three categories: acylated homoserine lactones, also referred to as AI-1, used by Gram-negative bacteria; peptide signals, used by Gram-positive bacteria; and AI-2, used by both Gram-negative and Gram-positive bacteria. QS can be divided into at least 4 steps: production of AIs by the bacterial cell; release of AIs, either actively or passively, into the surrounding environment; recognition of AIs by specific receptors; and leading to changes in gene regulation once they exceed a threshold concentration. The processes controlled by QS include virulence, competence, conjugation, antibiotic production, motility, sporulation, and biofilm formation.

## Interactions and regulation (reference wiring, genes placed by orthology)
- RSJ16_05735 [agrC] activates RSJ16_17280 [agrA] by phosphorylation.
- RSJ16_17280 [agrA] induces expression of RSJ16_17280 [agrA], RSJ16_05735 [agrC] and RSJ16_14965 [agrB]/RSJ16_05355 [agrB]/RSJ16_05730 [agrB].
- Oxygen activates RSJ16_12800 [ciaH]/RSJ16_10340 [ciaH].
- RSJ16_12800 [ciaH]/RSJ16_10340 [ciaH] activates RSJ16_10345 [ciaR]/RSJ16_12805 [ciaR] by phosphorylation.
- RSJ16_14965 [agrB]/RSJ16_05355 [agrB]/RSJ16_05730 [agrB] is linked to RSJ16_05735 [agrC] via GBAP.
- RSJ16_09140 [nisK] activates RSJ16_09135 [nisR] by phosphorylation.
- RSJ16_09135 [nisR] induces expression of RSJ16_09140 [nisK], RSJ16_09135 [nisR], RSJ16_09120 [nisF], RSJ16_09125 [nisE] and RSJ16_09130 [nisG].

## Genes
- RSJ16_11965: RNA-binding protein Hfq [K03666]
- RSJ16_05280: DNA-binding response regulator [K07667]
- RSJ16_02445: glutamate decarboxylase [K01580; EC 4.1.1.15]
- RSJ16_02455: glutamate decarboxylase [K01580; EC 4.1.1.15]
- RSJ16_02465: glutamate decarboxylase [K01580; EC 4.1.1.15]
- RSJ16_02440: glutamate:gamma-aminobutyrate antiporter [K20265]
- RSJ16_02460: glutamate:gamma-aminobutyrate antiporter [K20265]
- RSJ16_07895: ABC transporter substrate-binding protein [K02055]
- RSJ16_07905: ABC transporter permease [K02053]
- RSJ16_07900: spermidine/putrescine ABC transporter permease [K02054]
- RSJ16_11705: riboflavin biosynthesis protein RibD [K11752; EC 3.5.4.26, 1.1.1.193]
- RSJ16_06880: hypothetical protein [K09936]
- RSJ16_14965: hypothetical protein [K07813]
- RSJ16_05355: hypothetical protein [K07813]
- RSJ16_05730: hypothetical protein [K07813]
- RSJ16_05735: hypothetical protein [K07706; EC 2.7.13.3]
- RSJ16_17280: DNA-binding response regulator [K07707]
- RSJ16_10490: alveolysin [K11031]
- RSJ16_12800: two-component sensor histidine kinase [K14982; EC 2.7.13.3]
- RSJ16_10340: two-component sensor histidine kinase [K14982; EC 2.7.13.3]
- RSJ16_10345: DNA-binding response regulator [K14983]
- RSJ16_12805: DNA-binding response regulator [K14983]
- RSJ16_01625: hypothetical protein [K15580]
- RSJ16_01630: hypothetical protein [K15580]
- RSJ16_10380: hypothetical protein [K15580]
- RSJ16_05020: hypothetical protein [K15580]
- RSJ16_05045: hypothetical protein [K15580]
- RSJ16_08330: hypothetical protein [K15580]
- RSJ16_11990: hypothetical protein [K15580]
- RSJ16_01615: peptide ABC transporter permease [K15581]
- RSJ16_01610: peptide ABC transporter permease [K15582]
- RSJ16_01605: peptide ABC transporter ATP-binding protein [K15583]
- RSJ16_01600: ABC transporter ATP-binding protein [K10823]
- RSJ16_17625: sporulation protein [K03217]
- RSJ16_00715: preprotein translocase subunit SecE [K03073]
- RSJ16_02105: preprotein translocase subunit SecG [K03075]
- RSJ16_00880: preprotein translocase subunit SecY [K03076]
- RSJ16_15445: preprotein translocase subunit YajC [K03210]
- RSJ16_16820: preprotein translocase subunit SecA [K03070; EC 7.4.2.8]
- RSJ16_14335: signal recognition particle-docking protein FtsY [K03110]
- RSJ16_14325: signal recognition particle protein [K03106; EC 3.6.5.4]
- RSJ16_14505: sporulation transcription factor Spo0A [K07699]
- RSJ16_15550: hypothetical protein [K01114; EC 3.1.4.3]
- RSJ16_09140: two-component sensor histidine kinase [K20487; EC 2.7.13.3]
- RSJ16_09135: DNA-binding response regulator [K20488]
- RSJ16_09120: lantibiotic ABC transporter ATP-binding protein [K20490]
- RSJ16_09125: hypothetical protein [K20491]
- RSJ16_09130: hypothetical protein [K20492]

## Compounds on the reference map, across all species
Oxygen; Orthophosphate; Sulfate; Succinate semialdehyde; 4-Aminobutanoate; L-Noradrenaline; L-Adrenaline; L-Fucose; N-Butyryl-L-homoserine lactone; N-(3-Oxooctanoyl)homoserine lactone; N-Heptanoylhomoserine lactone; N-(3-Hydroxy-7-cis-tetradecenoyl)homoserine lactone; 2-Heptyl-3-hydroxy-quinolone; AI-2; 3',5'-Cyclic diGMP; CAI-1; N-Acyl-L-homoserine lactone; cis-11-Methyl-2-dodecenoic acid; 2-Heptyl-4(1H)-quinolone; N-(4-Coumaroyl)-L-homoserine lactone; (4S)-4-Hydroxy-5-phosphooxypentane-2,3-dione; N-(3-Hydroxybutanoyl)-L-homoserine lactone; N-Hexanoyl-L-homoserine lactone; N-(3-Oxohexanoyl)-L-homoserine lactone; N-Octanoyl-L-homoserine lactone; N-3-Hydroxyoctanoyl-L-homoserine lactone; N-3-Oxo-dodecanoyl-L-homoserine lactone; cis-2-Dodecenoic acid; AIP-1; CSP; CSP; Blp; SHP2; SHP3; cCF10; iCF10; cAD1; iAD1; ComX pheromone; PhrA pentapeptide; PhrC pentapeptide; PhrE pentapeptide; PhrF pentapeptide; PhrG pentapeptide; PhrH pentapeptide; PhrK pentapeptide; NprX peptide; PapR peptide; AIP-2; AIP-3; AIP-4; AgrD peptide; AgrD1 peptide; GBAP; R-THMF

## Related pathways
- Flagellar assembly
